L-phenylalanine biosynthesis in Nitratidesulfovibrio vulgaris str. Hildenborough

Class: Amino-acid biosynthesis. Proteins placed by automatic annotation (unreviewed entries).

Sub-pathway: phenylpyruvate from prephenate
Step 1 of 1: prephenate dehydratase (EC 4.2.1.51); chorismate mutase (EC 5.4.99.5). Genes: DVU_0462 (Q72EV6)
  prephenate + H(+) = 3-phenylpyruvate + CO2 + H2O [RHEA:21648]
  chorismate = prephenate [RHEA:13897]
